One subsystem of Path2Models BMID000000140786, a genome-scale metabolic model of Burkholderia phytofirmans (strain DSM 17436 / PsJN): 1 reaction and 3 genes.
The model assigns no subsystems; reactions are grouped by the KEGG pathway of their KEGG reaction, so a group may be only a fragment of its pathway. Arrows are two-way because the pipeline did not curate directions.

1. Penicillin hydrolase, EC 3.5.2.6
   H2O + penicillin <=> penicilloic acid  (intracellular)
   Genes: Bphyt_0436 or Bphyt_4009 or Bphyt_5057

Subsystem: Penicillin and cephalosporin biosynthesis